Organism: Fragaria vesca
Source: MapMan bin assignment (PLAZA 5.0)

Genes assigned to this bin (2):
- FvH4_4g07060
- FvH4_6g37151

MapMan bin: Protein modification > glycosylation > N-linked glycosylation > complex N-glycan maturation > class-I alpha-mannosidase I
Identifier: 18.1.1.6.3
Parent bin: Protein modification > glycosylation > N-linked glycosylation > complex N-glycan maturation
